One subsystem of Gut microbiome atlas model msp_1840, a genome-scale metabolic model of unclassified Clostridiales Family XIII. Incertae Sedis (metagenomic species pangenome msp_1840): 4 reactions.
The model file names no subsystems; reactions are grouped by the subsystem or pathway that their identifiers have in BiGG, VMH, KEGG or MetaCyc, so a group may be only a fragment of its pathway.

1. butyraldehyde:NAD+ oxidoreductase (CoA-acetylating), EC 1.2.1.10, 1.2.1.57
   NAD + CoA + Butanal -> NADH + H+ + Butyryl-CoA  (cytosol)

2. Butanoyl-CoA:orthophosphate butanoyltransferase, EC 2.3.1.19
   Phosphate + H+ + Butyryl-CoA <-> CoA + Butanoylphosphate  (cytosol)

3. ATP:butyrate 1-phosphotransferase, EC 2.7.2.7
   ADP + Butanoylphosphate -> ATP + H+ + Butyrate  (cytosol)

4. 3-Butyn-1-al:NAD+ oxidoreductase, EC 1.2.1.3
   H2O + NAD + 3-Butyn-1-al -> NADH + 2 H+ + 3-Butynoate  (cytosol)

Subsystem: Butanoate metabolism